Organism: Paracoccus gahaiensis. Proteins placed by automatic annotation (unreviewed entries).

Sub-pathway: 2-hydroxy-3-oxosuccinate from L-tartrate
Step 1 of 1: tartrate decarboxylase (EC 4.1.1.73); tartrate dehydrogenase (EC 1.1.1.93); D-malate dehydrogenase (decarboxylating) (EC 1.1.1.83). Genes: FA743_03490 (A0A4U0RD86)
  (2R,3R)-tartrate + H(+) = (R)-glycerate + CO2 [RHEA:13317]
  (2R,3R)-tartrate + NAD(+) = 2-hydroxy-3-oxosuccinate + NADH + H(+) [RHEA:15209]
  tartrate + NAD(+) = 2-hydroxy-3-oxosuccinate + NADH + H(+) [RHEA:18853]
  (R)-malate + NAD(+) = pyruvate + CO2 + NADH [RHEA:18365]
  (2R,3S)-tartrate + NAD(+) = 2-hydroxy-3-oxosuccinate + NADH + H(+) [RHEA:16457]
Step 1 of 1: tartrate decarboxylase (EC 4.1.1.73); tartrate dehydrogenase (EC 1.1.1.93); D-malate dehydrogenase (decarboxylating) (EC 1.1.1.83). Genes: FA743_15845 (A0A4V5MV45)
  (2R,3R)-tartrate + H(+) = (R)-glycerate + CO2 [RHEA:13317]
  (2R,3S)-tartrate + NAD(+) = 2-hydroxy-3-oxosuccinate + NADH + H(+) [RHEA:16457]
  (R)-malate + NAD(+) = pyruvate + CO2 + NADH [RHEA:18365]
  (2R,3R)-tartrate + NAD(+) = 2-hydroxy-3-oxosuccinate + NADH + H(+) [RHEA:15209]
  tartrate + NAD(+) = 2-hydroxy-3-oxosuccinate + NADH + H(+) [RHEA:18853]
Step 1 of 1: tartrate dehydrogenase (EC 1.1.1.93); tartrate decarboxylase (EC 4.1.1.73); D-malate dehydrogenase (decarboxylating) (EC 1.1.1.83). Genes: FA743_15850 (A0A4U0R5N2)
  (2R,3S)-tartrate + NAD(+) = 2-hydroxy-3-oxosuccinate + NADH + H(+) [RHEA:16457]
  (2R,3R)-tartrate + H(+) = (R)-glycerate + CO2 [RHEA:13317]
  (R)-malate + NAD(+) = pyruvate + CO2 + NADH [RHEA:18365]
  tartrate + NAD(+) = 2-hydroxy-3-oxosuccinate + NADH + H(+) [RHEA:18853]
  (2R,3R)-tartrate + NAD(+) = 2-hydroxy-3-oxosuccinate + NADH + H(+) [RHEA:15209]

Pathway: tartrate degradation (carbohydrate acid metabolism) in Paracoccus gahaiensis.
